L-serine biosynthesis in Rhodovulum strictum

Class: Amino-acid biosynthesis. Proteins placed by automatic annotation (unreviewed entries).

Sub-pathway: L-serine from 3-phospho-D-glycerate
Step 1 of 3: phosphoglycerate dehydrogenase (EC 1.1.1.95); 2-oxoglutarate reductase (EC 1.1.1.399). Genes: GH815_11615 (A0A844BKV2)
  (2R)-3-phosphoglycerate + NAD(+) = 3-phosphooxypyruvate + NADH + H(+) [RHEA:12641]
  (R)-2-hydroxyglutarate + NAD(+) = 2-oxoglutarate + NADH + H(+) [RHEA:49612]
Step 2 of 3: phosphoserine transaminase (EC 2.6.1.52). Genes: GH815_11610 (A0A844B5Y7)
  O-phospho-L-serine + 2-oxoglutarate = 3-phosphooxypyruvate + L-glutamate [RHEA:14329]
Step 3 of 3: phosphoserine phosphatase (EC 3.1.3.3). Genes: serB (GH815_11600, A0A844BGC3)
  O-phospho-D-serine + H2O = D-serine + phosphate [RHEA:24873]
  O-phospho-L-serine + H2O = L-serine + phosphate [RHEA:21208]
